Isoprenoid biosynthesis in Sulfurovum NBC37-1

Genome GCF_000010345.1 (Campylobacterota); 8 of 18 orthologous groups present.

- GpsA, Glycerol-3-phosphate dehydrogenase (COG0240; EC 1.1.1.94): SUN_RS08155 (WP_012083330.1, 295 aa)
- Dxr, 1-deoxy-D-xylulose 5-phosphate reductoisomerase (COG0743; EC 1.1.1.267): SUN_RS00765 (WP_041672821.1, 355 aa)
- IspA, Geranylgeranyl pyrophosphate synthase (COG0142; EC 2.5.1.10): SUN_RS00880 (WP_011979858.1, 284 aa), SUN_RS03315 (WP_011980331.1, 298 aa)
- IspD, 2-C-methyl-D-erythritol 4-phosphate cytidylyltransferase (COG1211; EC 2.7.7.60): SUN_RS02690 (WP_011980215.1, 373 aa)
- IspE, 4-diphosphocytidyl-2-C-methyl-D-erythritol 2-phosphate synthase (COG1947; EC 2.7.1.148): SUN_RS01980 (WP_011980074.1, 255 aa)
- IspF, 2-C-methyl-D-erythritol 2,4-cyclodiphosphate synthase (COG0245; EC 4.6.1.12): SUN_RS02690 (WP_011980215.1, 373 aa)
- IspG, 4-hydroxy-3-methylbut-2-enyl diphosphate synthase IspG/GcpE (COG0821; EC 1.17.7.1;EC 1.17.7.3): SUN_RS11065 (WP_012083904.1, 353 aa)
- IspH, 4-Hydroxy-3-methylbut-2-enyl diphosphate reductase IspH (COG0761; EC 1.17.7.4): SUN_RS02845 (WP_011980241.1, 277 aa)
Not found in this genome: GlpA (COG0578), DAK1 (COG2376), GldA (COG0371), PksG (COG3425), HMG1 (COG1257), ERG12 (COG1577), ERG8 (COG3890), MVD1 (COG3407), Idi (COG1443), LldD (COG1304)
